Biotin biosynthesis in Flavobacterium frigoris

Class: Cofactor biosynthesis. Proteins placed by automatic annotation (unreviewed entries).

Sub-pathway: 7,8-diaminononanoate from 8-amino-7-oxononanoate (SAM route)
Step 1 of 1: adenosylmethionine--8-amino-7-oxononanoate transaminase (EC 2.6.1.62). Genes: bioA (SAMN05444355_10118, A0A1H9BYF0)
  (8S)-8-amino-7-oxononanoate + S-adenosyl-L-methionine = S-adenosyl-4-methylsulfanyl-2-oxobutanoate + (7R,8S)-7,8-diammoniononanoate [RHEA:16861]

Sub-pathway: biotin from 7,8-diaminononanoate
Step 1 of 2: dethiobiotin synthase (EC 6.3.3.3). Genes: bioD (SAMN05444355_10119, A0A1H9BYK8)
  (7R,8S)-7,8-diammoniononanoate + CO2 + ATP = (4R,5S)-dethiobiotin + ADP + phosphate + 3 H(+) [RHEA:15805]
  (7R,8S)-8-amino-7-(carboxyamino)nonanoate + ATP = (4R,5S)-dethiobiotin + ADP + phosphate + H(+) [RHEA:63684]
Step 2 of 2: biotin synthase (EC 2.8.1.6). Genes: bioB (SAMN05444355_10112, A0A1H9BYS9)
  (4R,5S)-dethiobiotin + (sulfur carrier)-SH + 2 reduced [2Fe-2S]-[ferredoxin] + 2 S-adenosyl-L-methionine = (sulfur carrier)-H + biotin + 2 5'-deoxyadenosine + 2 L-methionine + 2 oxidized [2Fe-2S]-[ferredoxin] [RHEA:22060]
